RNA processing > RNA surveillance > mRNA deadenylation-dependent decay > mRNA deadenylation > CCR4-NOT complex > component NOT4
Sorghum bicolor, MapMan bin assignment (PLAZA 5.0)

Identifier: 16.4.2.1.2.6
Parent bin: RNA processing > RNA surveillance > mRNA deadenylation-dependent decay > mRNA deadenylation > CCR4-NOT complex

Genes assigned to this bin (3):
- LOC110429916 (uncharacterized LOC110429916)
- LOC8059223 (uncharacterized LOC8059223)
- LOC8081424 (uncharacterized LOC8081424)
